L-lysine biosynthesis via DAP pathway in Intrasporangium calvum DSM 43043

Class: Amino-acid biosynthesis. Proteins placed by automatic annotation (unreviewed entries).

Sub-pathway: (S)-tetrahydrodipicolinate from L-aspartate
Step 1 of 4: aspartate kinase (EC 2.7.2.4). Genes: Intca_0434 (E6S878)
  L-aspartate + ATP = 4-phospho-L-aspartate + ADP [RHEA:23776]
Step 2 of 4: aspartate-semialdehyde dehydrogenase (EC 1.2.1.11). Genes: asd (Intca_0570, E6S9D9)
  L-aspartate 4-semialdehyde + phosphate + NADP(+) = 4-phospho-L-aspartate + NADPH + H(+) [RHEA:24284]
Step 3 of 4: 4-hydroxy-tetrahydrodipicolinate synthase (EC 4.3.3.7). Genes: dapA (Intca_2183, E6SDP0)
  L-aspartate 4-semialdehyde + pyruvate = (2S,4S)-4-hydroxy-2,3,4,5-tetrahydrodipicolinate + H2O + H(+) [RHEA:34171]
Step 4 of 4: 4-hydroxy-tetrahydrodipicolinate reductase (EC 1.17.1.8). Genes: dapB (Intca_2195, E6SE56)
  (S)-2,3,4,5-tetrahydrodipicolinate + NAD(+) + H2O = (2S,4S)-4-hydroxy-2,3,4,5-tetrahydrodipicolinate + NADH + H(+) [RHEA:35323]
  (S)-2,3,4,5-tetrahydrodipicolinate + NADP(+) + H2O = (2S,4S)-4-hydroxy-2,3,4,5-tetrahydrodipicolinate + NADPH + H(+) [RHEA:35331]

Sub-pathway: LL-2,6-diaminopimelate from (S)-tetrahydrodipicolinate (succinylase route)
Step 1 of 3: 2,3,4,5-tetrahydropyridine-2,6-dicarboxylate N-succinyltransferase (EC 2.3.1.117). Genes: dapD (Intca_2603, E6S812)
  (S)-2,3,4,5-tetrahydrodipicolinate + succinyl-CoA + H2O = (S)-2-succinylamino-6-oxoheptanedioate + CoA [RHEA:17325]

Sub-pathway: DL-2,6-diaminopimelate from LL-2,6-diaminopimelate
Step 1 of 1: diaminopimelate epimerase (EC 5.1.1.7). Genes: dapF (Intca_2164, E6SDM1)
  (2S,6S)-2,6-diaminopimelate = meso-2,6-diaminopimelate [RHEA:15393]

Sub-pathway: L-lysine from DL-2,6-diaminopimelate
Step 1 of 1: diaminopimelate decarboxylase (EC 4.1.1.20). Genes: lysA (Intca_2454, E6S6H2)
  meso-2,6-diaminopimelate + H(+) = L-lysine + CO2 [RHEA:15101]
